L-serine biosynthesis in Candidatus Viadribacter manganicus

Class: Amino-acid biosynthesis. Proteins placed by automatic annotation (unreviewed entries).

Sub-pathway: L-serine from 3-phospho-D-glycerate
Step 1 of 3: phosphoglycerate dehydrogenase (EC 1.1.1.95). Genes: ATE48_04610 (A0A1B1AFD9)
  (2R)-3-phosphoglycerate + NAD(+) = 3-phosphooxypyruvate + NADH + H(+) [RHEA:12641]
Step 2 of 3: phosphoserine transaminase (EC 2.6.1.52). Genes: ATE48_04615 (A0A1B1AMZ5)
  O-phospho-L-serine + 2-oxoglutarate = 3-phosphooxypyruvate + L-glutamate [RHEA:14329]
Step 3 of 3: phosphoserine phosphatase (EC 3.1.3.3). Genes: ATE48_15755 (A0A1B1AL10)
  O-phospho-L-serine + H2O = L-serine + phosphate [RHEA:21208]
  O-phospho-D-serine + H2O = D-serine + phosphate [RHEA:24873]
